Organism: Stanieria cyanosphaera PCC 7437. Proteins placed by automatic annotation (unreviewed entries).

Sub-pathway: heme O from protoheme
Step 1 of 1: heme o synthase (EC 2.5.1.141). Genes: ctaB (Sta7437_0431, K9XN59)
  heme b + (2E,6E)-farnesyl diphosphate + H2O = Fe(II)-heme o + diphosphate [RHEA:28070]

Pathway: heme O biosynthesis (porphyrin-containing compound metabolism) in Stanieria cyanosphaera PCC 7437.
